Organism: Sodalis glossinidius str. 'morsitans'. Proteins placed by automatic annotation (unreviewed entries).

Sub-pathway: 2-oxobutanoate from L-threonine
Step 1 of 1: threonine ammonia-lyase (EC 4.3.1.19). Genes: ilvA (SG2393, Q2NQA7)
  L-threonine = 2-oxobutanoate + NH4(+) [RHEA:22108]

Sub-pathway: L-isoleucine from 2-oxobutanoate
Step 1 of 4: acetolactate synthase (EC 2.2.1.6). Genes: SG2397 (Q2NQA3)
  2 pyruvate + H(+) = (2S)-2-acetolactate + CO2 [RHEA:25249]
Step 4 of 4: branched-chain-amino-acid transaminase (EC 2.6.1.42). Genes: ilvE (SG2395, Q2NQA5)
  L-isoleucine + 2-oxoglutarate = (S)-3-methyl-2-oxopentanoate + L-glutamate [RHEA:24801]
  L-valine + 2-oxoglutarate = 3-methyl-2-oxobutanoate + L-glutamate [RHEA:24813]
  L-leucine + 2-oxoglutarate = 4-methyl-2-oxopentanoate + L-glutamate [RHEA:18321]

Pathway: L-isoleucine biosynthesis (amino-acid biosynthesis) in Sodalis glossinidius str. 'morsitans'.
